Organism: Homo sapiens
Evidence: text mining, prediction, high-throughput screens or automatic expansion of pathway diagrams; not curated as such by hand

Text-mined or predicted regulation:
- TBP (TATA-box-binding protein) induces transcription of [this gene product] [ExTRI; PMID 15719021]
- ZNF143 (Zinc finger protein 143) induces transcription of [this gene product] [ExTRI; PMID 24084603]
- ZNF236 (Zinc finger protein 236) induces transcription of [this gene product] [ExTRI; PMID 9832517]
- ZNF699 (Zinc finger protein 699) induces transcription of [this gene product] [ExTRI; PMID 12167649]
- Transcription factors without a cited paper, each regulates transcription of [this gene product]: ATF3, CEBPB, CTCF, NR3C1, TCF12 [ENCODE-proximal]; E2F4, MITF [PAZAR, DoRothEA confidence D]

Target: CHMP4A
Identifier: Q9BY43
Protein name: Charged multivesicular body protein 4a